Aromatic Compounds Degradation, B Ketoadipate pathway in filamentous cyanobacterium ESFC 1
Subsystem of EMBL GEMs filamentous cyanobacterium ESFC 1, a genome-scale metabolic model of filamentous cyanobacterium ESFC 1. It holds 5 reactions and 1 gene.
The model file names no subsystems; reactions are grouped by the subsystem or pathway that their identifiers have in BiGG, VMH, KEGG or MetaCyc, so a group may be only a fragment of its pathway.

1. 4 hydroxybenzoate NADPHoxygen oxidoreductase  3 hydroxylating, EC 1.14.13.33
   4-Hydroxybenzoate + H+ + Nicotinamide adenine dinucleotide phosphate - reduced + O2 => H2O + Nicotinamide adenine dinucleotide phosphate + 3,4-Dihydroxybenzoate  (cytosol)

2. Protocatechuate 3 4 dioxygenase, EC 1.13.11.3
   O2 + 3,4-Dihydroxybenzoate => 2 H+ + Cis,cis-Butadiene-1,2,4-tricarboxylate  (cytosol)

3. MUCCY kt, EC 5.5.1.2
   H+ + Cis,cis-Butadiene-1,2,4-tricarboxylate => 4-Carboxymuconolactone  (cytosol)

4. 4CMLCL kt, EC 4.1.1.44
   H+ + 4-Carboxymuconolactone => CO2 + 5-Oxo-4,5-dihydrofuran-2-acetate  (cytosol)

5. 3-oxoadipate enol-lactone hydrolase, EC 3.1.1.24
   H2O + 5-Oxo-4,5-dihydrofuran-2-acetate => H+ + 3-Oxoadipate  (cytosol)
   Genes: WP_018398674.1